Glycolysis / Gluconeogenesis - Petromyzon marinus (sea lamprey)
KEGG pathway pmrn00010
Organism: Petromyzon marinus (sea lamprey) (Eukaryotes > Animals > other Vertebrates > Jawless fishes)
Projected from a reference pathway through KEGG orthologs, so not all of it need apply to this organism.
Class: Metabolism > Carbohydrate metabolism

Glycolysis (Embden-Meyerhof pathway), glucose => pyruvate (module M00001, complete in this genome):
1. alpha-D-Glucose => alpha-D-Glucose 6-phosphate. ATP + alpha-D-Glucose <=> ADP + alpha-D-Glucose 6-phosphate (R01786, EC 2.7.1.1, 2.7.1.2). Catalysed by hexokinase: 116936811, 116940736, 116944686; glucokinase: GCK (116940633). Alternatively: alpha-D-Glucose + ADP <=> alpha-D-Glucose 6-phosphate + AMP (R09085, EC 2.7.1.147). Catalysed by ADP-dependent glucokinase: 116947784, ADPGK (116950425).
2. alpha-D-Glucose 6-phosphate <=> D-Fructose 6-phosphate (R13199, EC 5.3.1.9). Catalysed by glucose-6-phosphate isomerase: 116945967, 116957842.
3. D-Fructose 6-phosphate => D-Fructose 1,6-bisphosphate. ATP + D-Fructose 6-phosphate <=> ADP + D-Fructose 1,6-bisphosphate (R00756, EC 2.7.1.11). Catalysed by 6-phosphofructokinase 1: PFKP (116938804), 116941058, 116945286, 116948704.
4. D-Fructose 1,6-bisphosphate <=> Glycerone phosphate + D-Glyceraldehyde 3-phosphate (R01068, EC 4.1.2.13). Catalysed by fructose-bisphosphate aldolase, class I: 116939084, 116950104.
5. Glycerone phosphate <=> D-Glyceraldehyde 3-phosphate. D-Glyceraldehyde 3-phosphate <=> Glycerone phosphate (R01015, EC 5.3.1.1). Catalysed by triosephosphate isomerase (TIM): TPI1 (116950440).
6. D-Glyceraldehyde 3-phosphate <=> 3-Phospho-D-glyceroyl phosphate. D-Glyceraldehyde 3-phosphate + Orthophosphate + NAD+ <=> 3-Phospho-D-glyceroyl phosphate + NADH + H+ (R01061, EC 1.2.1.12). Catalysed by glyceraldehyde 3-phosphate dehydrogenase (phosphorylating): 103091705, GAPDH (116937405).
7. 3-Phospho-D-glyceroyl phosphate <=> 3-Phospho-D-glycerate. ATP + 3-Phospho-D-glycerate <=> ADP + 3-Phospho-D-glyceroyl phosphate (R01512, EC 2.7.2.3). Catalysed by phosphoglycerate kinase: PGK1 (116955793).
8. 3-Phospho-D-glycerate <=> 2-Phospho-D-glycerate. 2-Phospho-D-glycerate <=> 3-Phospho-D-glycerate (R01518, EC 5.4.2.11). Catalysed by 2,3-bisphosphoglycerate-dependent phosphoglycerate mutase: 116940685; bisphosphoglycerate/phosphoglycerate mutase: 116944455.
9. 2-Phospho-D-glycerate <=> Phosphoenolpyruvate. 2-Phospho-D-glycerate <=> Phosphoenolpyruvate + H2O (R00658, EC 4.2.1.11). Catalysed by enolase 1/2/3: 116939020, 116946993, 116951700; enolase 4: ENO4 (116946524).
10. Phosphoenolpyruvate => Pyruvate. ATP + Pyruvate <=> ADP + Phosphoenolpyruvate (R00200, EC 2.7.1.40). Catalysed by pyruvate kinase: 116953542, 116954878.

Gluconeogenesis, oxaloacetate => fructose-6P (module M00003, complete in this genome):
1. Oxaloacetate => Phosphoenolpyruvate. GTP + Oxaloacetate <=> GDP + Phosphoenolpyruvate + CO2 (R00431, EC 4.1.1.32). Catalysed by phosphoenolpyruvate carboxykinase (GTP): 116952055, 116957064. Alternatively: ITP + Oxaloacetate <=> IDP + Phosphoenolpyruvate + CO2 (R00726, EC 4.1.1.32). Catalysed by phosphoenolpyruvate carboxykinase (GTP): 116952055, 116957064.
2. Phosphoenolpyruvate <=> 2-Phospho-D-glycerate. Reaction R00658 (116939020, 116946993, 116951700, ENO4), as in step 9 of module M00001.
3. 2-Phospho-D-glycerate <=> 3-Phospho-D-glycerate. Reaction R01518 (116940685, 116944455), as in step 8 of module M00001.
4. 3-Phospho-D-glycerate <=> 3-Phospho-D-glyceroyl phosphate. Reaction R01512 (PGK1), as in step 7 of module M00001.
5. 3-Phospho-D-glyceroyl phosphate <=> D-Glyceraldehyde 3-phosphate. Reaction R01061 (103091705, GAPDH), as in step 6 of module M00001.
6. D-Glyceraldehyde 3-phosphate <=> Glycerone phosphate. Reaction R01015 (TPI1), as in step 5 of module M00001.
7. Glycerone phosphate + D-Glyceraldehyde 3-phosphate <=> D-Fructose 1,6-bisphosphate. Reaction R01068 (116939084, 116950104), as in step 4 of module M00001.
8. D-Fructose 1,6-bisphosphate => D-Fructose 6-phosphate. D-Fructose 1,6-bisphosphate + H2O <=> D-Fructose 6-phosphate + Orthophosphate (R00762, EC 3.1.3.11). Catalysed by fructose-1,6-bisphosphatase I: 116942057, 116950831.

Further reactions:
Pyruvate + Thiamin diphosphate => 2-(alpha-Hydroxyethyl)thiamine diphosphate. Pyruvate + Thiamin diphosphate <=> 2-(alpha-Hydroxyethyl)thiamine diphosphate + CO2 (R00014, EC 1.2.4.1). Catalysed by pyruvate dehydrogenase E1 component subunit alpha: PDHA1 (116938090); pyruvate dehydrogenase E1 component subunit beta: PDHB (116951100).
2-(alpha-Hydroxyethyl)thiamine diphosphate + Enzyme N6-(lipoyl)lysine <=> [Dihydrolipoyllysine-residue acetyltransferase] S-acetyldihydrolipoyllysine + Thiamin diphosphate (R03270, EC 1.2.4.1). Catalysed by pyruvate dehydrogenase E1 component subunit alpha: PDHA1; pyruvate dehydrogenase E1 component subunit beta: PDHB.
Enzyme N6-(dihydrolipoyl)lysine <=> Enzyme N6-(lipoyl)lysine. Enzyme N6-(dihydrolipoyl)lysine + NAD+ <=> Enzyme N6-(lipoyl)lysine + NADH + H+ (R07618, EC 1.8.1.4). Catalysed by dihydrolipoyl dehydrogenase: DLD (116947485).
alpha-D-Glucose <=> beta-D-Glucose (R01602, EC 5.1.3.3). Catalysed by aldose 1-epimerase: GALM (116953830).
beta-D-Glucose => beta-D-Glucose 6-phosphate. ATP + beta-D-Glucose <=> ADP + beta-D-Glucose 6-phosphate (R01600, EC 2.7.1.1, 2.7.1.2). Catalysed by hexokinase: 116936811, 116940736, 116944686; glucokinase: GCK.
beta-D-Glucose <=> beta-D-Glucose 6-phosphate. beta-D-Glucose + ADP <=> beta-D-Glucose 6-phosphate + AMP (R09086, EC 2.7.1.147). Catalysed by ADP-dependent glucokinase: 116947784, ADPGK.
alpha-D-Glucose 6-phosphate => alpha-D-Glucose. alpha-D-Glucose 6-phosphate + H2O <=> alpha-D-Glucose + Orthophosphate (R01788, EC 3.1.3.9). Catalysed by glucose-6-phosphatase: 116947076, 116949542, G6PC1 (116954788).
alpha-D-Glucose 6-phosphate <=> beta-D-Glucose 6-phosphate (R02739, EC 5.3.1.9). Catalysed by glucose-6-phosphate isomerase: 116945967, 116957842.
alpha-D-Glucose 6-phosphate <=> beta-D-Fructose 6-phosphate (R02740, EC 5.3.1.9). Catalysed by glucose-6-phosphate isomerase: 116945967, 116957842.
3-Phospho-D-glyceroyl phosphate <=> 2,3-Bisphospho-D-glycerate (R01662, EC 5.4.2.4). Catalysed by bisphosphoglycerate/phosphoglycerate mutase: 116944455.
2,3-Bisphospho-D-glycerate <=> 3-Phospho-D-glycerate. 2,3-Bisphospho-D-glycerate + Protein histidine <=> 3-Phospho-D-glycerate + Protein N(tau)-phospho-L-histidine (R01516, EC 5.4.2.11). Catalysed by bisphosphoglycerate/phosphoglycerate mutase: 116944455.
2,3-Bisphospho-D-glycerate => 2-Phospho-D-glycerate. 2,3-Bisphospho-D-glycerate + H2O <=> 2-Phospho-D-glycerate + Orthophosphate (R09532, EC 3.1.3.80). Catalysed by multiple inositol-polyphosphate phosphatase / 2,3-bisphosphoglycerate 3-phosphatase: 116950873, 116950942.
Acetate => Acetyl-CoA. ATP + Acetate + CoA <=> AMP + Diphosphate + Acetyl-CoA (R00235, EC 6.2.1.1). Catalysed by acetyl-CoA synthetase: 116945125, ACSS1 (116947306), 116951658.
Acetaldehyde <=> Acetate. Acetaldehyde + NAD+ + H2O <=> Acetate + NADH + H+ (R00710, EC 1.2.1.3). Catalysed by aldehyde dehydrogenase (NAD+): 116936860, 116937977, 116939079, ALDH16A1 (116944424), 116958558; aldehyde dehydrogenase family 9 member A1: ALDH9A1 (116944976); aldehyde dehydrogenase family 7 member A1: ALDH7A1 (116941999).
(S)-Lactate <=> Pyruvate. (S)-Lactate + NAD+ <=> Pyruvate + NADH + H+ (R00703, EC 1.1.1.27). Catalysed by L-lactate dehydrogenase: 103091776, 116958578.
Ethanol <=> Acetaldehyde. Ethanol + NADP+ <=> Acetaldehyde + NADPH + H+ (R00746, EC 1.1.1.2). Catalysed by alcohol dehydrogenase (NADP+): AKR1A1 (116948962).
Ethanol <=> Acetaldehyde. Ethanol + NAD+ <=> Acetaldehyde + NADH + H+ (R00754, EC 1.1.1.1). Catalysed by S-(hydroxymethyl)glutathione dehydrogenase / alcohol dehydrogenase: ADH5 (116950976).
D-Glucose 1-phosphate <=> alpha-D-Glucose 6-phosphate (R00959, EC 5.4.2.2). Catalysed by phosphoglucomutase: PGM1 (116951862); phosphoglucomutase / phosphopentomutase: PGM2 (116942977).

Modules complete in this genome:
Glycolysis, core module involving three-carbon compounds (M00002)
Gluconeogenesis, oxaloacetate => fructose-6P (M00003)
Glycolysis (Embden-Meyerhof pathway), glucose => pyruvate (M00001)
